A KEGG organism pathway
Organism: Ectopseudomonas mendocina ymp (Prokaryotes > Bacteria > other Gammaproteobacteria > Ectopseudomonas)
Derived from the reference map by orthology, which does not show that the pathway is active here.

Reaction sequence 1 (genes listed for only part of it)
1) Pyruvate => (R)-2-Methylmalate. Reaction R07399. No gene is listed for this step.
2) (R)-2-Methylmalate <=> 2-Methylmaleate. (R)-2-Methylmalate <=> 2-Methylmaleate + H2O (R03896, EC 4.2.1.35). Catalysed by 3-isopropylmalate/(R)-2-methylmalate dehydratase large subunit: Pmen_2723; 3-isopropylmalate/(R)-2-methylmalate dehydratase small subunit: Pmen_2722.
3) 2-Methylmaleate <=> D-erythro-3-Methylmalate. 2-Methylmaleate + H2O <=> D-erythro-3-Methylmalate (R03898, EC 4.2.1.35). Catalysed by 3-isopropylmalate/(R)-2-methylmalate dehydratase large subunit: Pmen_2723; 3-isopropylmalate/(R)-2-methylmalate dehydratase small subunit: Pmen_2722.
4) D-erythro-3-Methylmalate <=> 2-Oxobutanoate. 2-Oxobutanoate + CO2 + NADH + H+ <=> D-erythro-3-Methylmalate + NAD+ (R00994, EC 1.1.1.85). Catalysed by 3-isopropylmalate dehydrogenase: Pmen_2721.

Further reactions
- Pyruvate => (S)-2-Acetolactate. (S)-2-Acetolactate + CO2 <=> 2 Pyruvate (R00226, EC 2.2.1.6). Catalysed by acetolactate synthase I/II/III large subunit: Pmen_1006, Pmen_1795; acetolactate synthase I/III small subunit: Pmen_1007.
- Itaconate <=> Itaconyl-CoA. ATP + Itaconate + CoA <=> ADP + Orthophosphate + Itaconyl-CoA (R02404, EC 6.2.1.5). Catalysed by succinyl-CoA synthetase alpha subunit: Pmen_2499; succinyl-CoA synthetase beta subunit: Pmen_2500.

Name of this pathway: C5-Branched dibasic acid metabolism - Ectopseudomonas mendocina ymp
KEGG pathway pmy00660
Class: Metabolism > Carbohydrate metabolism
